Type II secretion/Type IV pili in Treponema pallidum sub pallidum Sea 81-4

Genome GCF_000604125.1 (Spirochaetota); 2 of 27 orthologous groups present.

- FimV, Type IV pilus assembly protein FimV (COG3170): TPSEA814_RS04885 (WP_010882434.1, 1033 aa)
- PilF, Type IV pilus assembly pilotin PilF, contains TPR repeats (COG3063): TPSEA814_RS02260 (WP_175608706.1, 206 aa), TPSEA814_RS02300 (WP_235214108.1, 457 aa), TPSEA814_RS04540 (WP_010882363.1, 809 aa)
Not found in this genome: EpsS (COG6003), FimT (COG4970), GspC (COG3031), GspD (COG1450), GspE (COG2804), GspF (COG1459), GspL (COG4972), GspM (COG3166), GspN (COG6001), GspO (COG1989), GspO (COG2165), GspS (COG6002), ComE (COG4796), PulJ (COG4795), PilO (COG3167), PilA (COG4969), PilE (COG4968), PilJ (COG6004), PilT (COG2805), PilV (COG4967), PilW (COG4966), PilX (COG4726), PilY1 (COG3419), PilX2 (COG6006), PilY2 (COG6005)
